Organism: Rattus norvegicus (translated from human by orthology)
Evidence: text mining, prediction, high-throughput screens or automatic expansion of pathway diagrams; not curated as such by hand

Text-mined or predicted regulation:
Transcription factors without a cited paper, each regulates transcription of [this gene product]: A0A8I5ZMQ8, Ets1, Foxa1 [PAZAR, DoRothEA confidence D]; Nrf1, Zeb1 [ENCODE-proximal]

Target: Mrs2
Identifier: Q9ET09
Protein name: Magnesium transporter MRS2 homolog, mitochondrial